# RNA degradation - Chryseobacterium nakagawai
KEGG pathway cnk03018
Organism: Chryseobacterium nakagawai (Prokaryotes > Bacteria > Bacteroidota > Chryseobacterium)
Derived from the reference map by orthology, which does not show that the pathway is active here.
Class: Genetic Information Processing > Folding, sorting and degradation

Genes:
  EG343_16610: phosphopyruvate hydratase [K01689; EC 4.2.1.11]
  EG343_21935: polyribonucleotide nucleotidyltransferase [K00962; EC 2.7.7.8]
  EG343_01260: DEAD/DEAH box helicase [K11927; EC 5.6.2.7]
  EG343_19845: DEAD/DEAH box helicase [K11927; EC 5.6.2.7]
  EG343_20495: DEAD/DEAH box helicase [K11927; EC 5.6.2.7]
  EG343_23590: DEAD/DEAH box helicase [K11927; EC 5.6.2.7]
  rnr (EG343_14025): ribonuclease R [K12573; EC 3.1.13.1]
  EG343_19810: DEAD/DEAH box helicase [K05592; EC 5.6.2.7]
  recQ (EG343_03130): DNA helicase RecQ [K03654; EC 5.6.2.4]
  EG343_09405: RecQ family ATP-dependent DNA helicase [K03654; EC 5.6.2.4]
  EG343_15520: transcription termination factor Rho [K03628]
  rny (EG343_23240): ribonuclease Y [K18682; EC 3.1.-.-]
  pfkA (EG343_10075): 6-phosphofructokinase [K00850; EC 2.7.1.11]
  dnaK (EG343_08130): molecular chaperone DnaK [K04043]
  groL (EG343_10415): chaperonin GroEL [K04077; EC 5.6.1.7]
  ppk1 (EG343_08155): polyphosphate kinase 1 [K00937; EC 2.7.4.1]
  EG343_07835: HD domain-containing protein [K00974; EC 2.7.7.72, 3.1.3.-, 3.1.4.-]
